# Biotin metabolism - Brevundimonas vitis
KEGG pathway bvit00780
Organism: Brevundimonas vitis (Prokaryotes > Bacteria > Alphaproteobacteria > Brevundimonas)
The steps and any description are KEGG's general ones. This genome's genes are matched to them by orthology.
Class: Metabolism > Metabolism of cofactors and vitamins

## Pimeloyl-ACP biosynthesis, BioC-BioH pathway, malonyl-ACP => pimeloyl-ACP (module M00572, partly present)
(1) Malonyl-[acyl-carrier protein] => Malonyl-[acp] methyl ester. Reaction R09543. No gene is listed for this step.
(2) Malonyl-[acp] methyl ester => 3-Ketoglutaryl-[acp] methyl ester. Malonyl-[acp] methyl ester + Malonyl-[acyl-carrier protein] <=> 3-Ketoglutaryl-[acp] methyl ester + CO2 + Acyl-carrier protein (R10115, EC 2.3.1.179, 2.3.1.41). Catalysed by 3-oxoacyl-[acyl-carrier-protein] synthase I: fabB (JIP62_09390); 3-oxoacyl-[acyl-carrier-protein] synthase II: fabF (JIP62_03915).
(3) 3-Ketoglutaryl-[acp] methyl ester => 3-Hydroxyglutaryl-[acp] methyl ester. 3-Ketoglutaryl-[acp] methyl ester + NADPH + H+ <=> 3-Hydroxyglutaryl-[acp] methyl ester + NADP+ (R10116, EC 1.1.1.100). Catalysed by 3-oxoacyl-[acyl-carrier protein] reductase: fabG (JIP62_03925), JIP62_11165.
(4) 3-Hydroxyglutaryl-[acp] methyl ester => Enoylglutaryl-[acp] methyl ester. 3-Hydroxyglutaryl-[acp] methyl ester <=> Enoylglutaryl-[acp] methyl ester + H2O (R10117, EC 4.2.1.59). Catalysed by 3-hydroxyacyl-[acyl-carrier-protein] dehydratase: fabZ (JIP62_04070).
(5) Enoylglutaryl-[acp] methyl ester => Glutaryl-[acp] methyl ester. Enoylglutaryl-[acp] methyl ester + NADPH + H+ <=> Glutaryl-[acp] methyl ester + NADP+ (R10118, EC 1.3.1.10). Catalysed by enoyl-[acyl-carrier protein] reductase I: JIP62_09375.
(6) Glutaryl-[acp] methyl ester => 3-Ketopimeloyl-[acp] methyl ester. Glutaryl-[acp] methyl ester + Malonyl-[acyl-carrier protein] <=> 3-Ketopimeloyl-[acp] methyl ester + CO2 + Acyl-carrier protein (R10119, EC 2.3.1.179, 2.3.1.41). Catalysed by 3-oxoacyl-[acyl-carrier-protein] synthase I: fabB; 3-oxoacyl-[acyl-carrier-protein] synthase II: fabF.
(7) 3-Ketopimeloyl-[acp] methyl ester => 3-Hydroxypimeloyl-[acp] methyl ester. 3-Ketopimeloyl-[acp] methyl ester + NADPH + H+ <=> 3-Hydroxypimeloyl-[acp] methyl ester + NADP+ (R10120, EC 1.1.1.100). Catalysed by 3-oxoacyl-[acyl-carrier protein] reductase: fabG, JIP62_11165.
(8) 3-Hydroxypimeloyl-[acp] methyl ester => Enoylpimeloyl-[acp] methyl ester. 3-Hydroxypimeloyl-[acp] methyl ester <=> Enoylpimeloyl-[acp] methyl ester + H2O (R10121, EC 4.2.1.59). Catalysed by 3-hydroxyacyl-[acyl-carrier-protein] dehydratase: fabZ.
(9) Enoylpimeloyl-[acp] methyl ester => Pimeloyl-[acyl-carrier protein] methyl ester. Enoylpimeloyl-[acp] methyl ester + NADPH + H+ <=> Pimeloyl-[acyl-carrier protein] methyl ester + NADP+ (R10122, EC 1.3.1.10). Catalysed by enoyl-[acyl-carrier protein] reductase I: JIP62_09375.
(10) Pimeloyl-[acyl-carrier protein] methyl ester => Pimeloyl-[acyl-carrier protein]. Reaction R09725. No gene is listed for this step.

## Further reactions
Dethiobiotin => Biotin. Dethiobiotin + Sulfur donor + 2 S-Adenosyl-L-methionine + 2 e- + 2 H+ <=> Biotin + 2 L-Methionine + 2 5'-Deoxyadenosine (R01078, EC 2.8.1.6). Catalysed by biotin synthase: bioB (JIP62_11815).
Biotin => Biotinyl-5'-AMP. ATP + Biotin <=> Diphosphate + Biotinyl-5'-AMP (R01074, EC 6.3.4.15). Catalysed by BirA family transcriptional regulator, biotin operon repressor / biotin---[acetyl-CoA-carboxylase] ligase: JIP62_01460.
Biotinyl-5'-AMP => Holo-[carboxylase]. Biotinyl-5'-AMP + Apo-[carboxylase] <=> AMP + Holo-[carboxylase] (R05145, EC 6.3.4.15). Catalysed by BirA family transcriptional regulator, biotin operon repressor / biotin---[acetyl-CoA-carboxylase] ligase: JIP62_01460.
